# Ranbp3l
Organism: Mus musculus (translated from human by orthology)
Evidence: text mining, prediction, high-throughput screens or automatic expansion of pathway diagrams; not curated as such by hand
Identifier: Q6PDH4
Protein name: Ran-binding protein 3-like

Text-mined or predicted regulation:
1. Transcription factors without a cited paper, each regulates transcription of Ranbp3l: Cebpa, Ctcf, E2f1, Egr1, Esr1, Foxa1, Stat1, Tp53 [PAZAR, DoRothEA confidence D]